DTTP biosynthesis in Photobacterium aphoticum

Class: Pyrimidine metabolism. Proteins placed by automatic annotation (unreviewed entries).

Member: thymidylate synthase (EC 2.1.1.45). Genes: thyA (ABT58_11090, A0A0J1GN10)
  dUMP + (6R)-5,10-methylene-5,6,7,8-tetrahydrofolate = 7,8-dihydrofolate + dTMP [RHEA:12104]
